A KEGG organism pathway
Organism: Xanthomonas sp. SS (Prokaryotes > Bacteria > other Gammaproteobacteria > Xanthomonas)
The steps and any description are KEGG's general ones. This genome's genes are matched to them by orthology.

Reactions:
  Lactosylceramide => Glucosylceramide. Lactosylceramide + H2O <=> Glucosylceramide + D-Galactose (R03355, EC 3.2.1.23). Catalysed by beta-galactosidase: HEP74_00739, HEP74_02771, HEP74_02825, HEP74_04218.
  Gangliotriaosylceramide-II3 sulfate => Lactosylceramide sulfate. Gangliotriaosylceramide-II3 sulfate + H2O <=> Lactosylceramide sulfate + N-Acetyl-D-galactosamine (R12963, EC 3.2.1.52). Catalysed by hexosaminidase: HEP74_01193.
  Globoside => alpha-D-Galactosyl-(1->4)-beta-D-galactosyl-(1->4)-beta-D-glucosyl-(1<->1)-ceramide. alpha-D-Galactosyl-(1->4)-beta-D-galactosyl-(1->4)-beta-D-glucosyl-(1<->1)-ceramide + N-Acetyl-D-galactosamine <=> Globoside + H2O (R04184, EC 3.2.1.52). Catalysed by hexosaminidase: HEP74_01193.
  N-Acetyl-D-galactosaminyl-(N-acetylneuraminyl)-D-galactosyl-D-glucosylceramide => GM3. N-Acetyl-D-galactosaminyl-(N-acetylneuraminyl)-D-galactosyl-D-glucosylceramide + H2O <=> GM3 + N-Acetyl-D-galactosamine (R04586, EC 3.2.1.52). Catalysed by hexosaminidase: HEP74_01193.
  GA2 => Lactosylceramide. GA2 + H2O <=> Lactosylceramide + N-Acetyl-D-galactosamine (R03492, EC 3.2.1.52). Catalysed by hexosaminidase: HEP74_01193.

Other genes on the map:
  HEP74_02567: Alpha galactosidase

The pathway described above: Sphingolipid metabolism - Xanthomonas sp. SS
KEGG pathway xas00600
Class: Metabolism > Lipid metabolism
